Protein sumoylation in Bugula neritina

Class: Protein modification. Proteins placed by automatic annotation (unreviewed entries).

Other members. Genes: EB796_022227 (A0A7J7J083), EB796_007909 (A0A7J7K569)
